NAD(+) biosynthesis in Streptomyces griseofuscus

Class: Cofactor biosynthesis. Proteins placed by automatic annotation (unreviewed entries).

Sub-pathway: iminoaspartate from L-aspartate (oxidase route)
Step 1 of 1: L-aspartate oxidase (EC 1.4.3.16). Genes: CQW44_36110 (A0A426RW91)
  L-aspartate + O2 = iminosuccinate + H2O2 [RHEA:25876]

Sub-pathway: nicotinate D-ribonucleotide from nicotinate
Step 1 of 1: nicotinate phosphoribosyltransferase (EC 6.3.4.21). Genes: CQW44_18410 (A0A3R8QG01)
  5-phospho-alpha-D-ribose 1-diphosphate + nicotinate + ATP + H2O = nicotinate beta-D-ribonucleotide + ADP + phosphate + diphosphate [RHEA:36163]

Sub-pathway: quinolinate from L-kynurenine
Step 2 of 3: kynureninase (EC 3.7.1.3). Genes: kynU (CQW44_11045, A0A3R8RGU3)
  L-kynurenine + H2O = anthranilate + L-alanine + H(+) [RHEA:16813]
  3-hydroxy-L-kynurenine + H2O = 3-hydroxyanthranilate + L-alanine + H(+) [RHEA:25143]

Sub-pathway: quinolinate from iminoaspartate
Step 1 of 1: quinolinate synthase (EC 2.5.1.72). Genes: nadA (CQW44_01855, A0A3R8WYF4)
  iminosuccinate + dihydroxyacetone phosphate = quinolinate + phosphate + 2 H2O + H(+) [RHEA:25888]

Sub-pathway: nicotinate D-ribonucleotide from quinolinate
Step 1 of 1: nicotinate-nucleotide diphosphorylase (carboxylating) (EC 2.4.2.19). Genes: CQW44_36115 (A0A426RWC8)
  nicotinate beta-D-ribonucleotide + CO2 + diphosphate = quinolinate + 5-phospho-alpha-D-ribose 1-diphosphate + 2 H(+) [RHEA:12733]

Sub-pathway: deamido-NAD(+) from nicotinate D-ribonucleotide
Step 1 of 1: nicotinate-nucleotide adenylyltransferase (EC 2.7.7.18). Genes: nadD (CQW44_03810, A0A426SG05)
  nicotinate beta-D-ribonucleotide + ATP + H(+) = deamido-NAD(+) + diphosphate [RHEA:22860]

Sub-pathway: NAD(+) from deamido-NAD(+) (L-Gln route)
Step 1 of 1: NAD(+) synthase (glutamine-hydrolyzing) (EC 6.3.5.1). Genes: nadE (CQW44_11205, A0A3R8QJL3)
  deamido-NAD(+) + L-glutamine + ATP + H2O = L-glutamate + AMP + diphosphate + NAD(+) + H(+) [RHEA:24384]
